EMBL GEMs Sinomicrobium oceani CGMCC 1 12145: Fatty Acid Metabolism
Organism: Sinomicrobium oceani CGMCC 1 12145
3 reactions and 1 gene.
The model file names no subsystems; reactions are grouped by the subsystem or pathway that their identifiers have in BiGG, VMH, KEGG or MetaCyc, so a group may be only a fragment of its pathway.

1. FAO10
   ATP + 9 CoA + 7 FAD + 8 H2O + 8 NAD+ + Octadecenoate (n-C18:1) → 9 Acetyl-CoA + AMP + 7 FADH2 + 8 H+ + 8 NADH + Diphosphate  (cytosol)

2. Fatty acid oxidation (octadecanoate) (FAO3)
   ATP + 9 CoA + 8 FAD + 8 H2O + 8 NAD+ + Octadecanoate (n-C18:0) → 9 Acetyl-CoA + AMP + 8 FADH2 + 8 H+ + 8 NADH + Diphosphate  (cytosol)

3. Malonyl-CoA Decarboxylase cytoplasmic (MCD), EC 4.1.1.9
   H+ + Malonyl-CoA → Acetyl-CoA + CO2  (cytosol)
   Genes: WP_072316535.1